RNA processing > pre-mRNA splicing > U1/U2/U4/U5-associated Sm accessory ribonucleoprotein complex > component Sm-G
Citrus clementina, MapMan bin assignment (PLAZA 5.0)

Identifier: 16.2.2.7
Parent bin: RNA processing > pre-mRNA splicing > U1/U2/U4/U5-associated Sm accessory ribonucleoprotein complex

Genes assigned to this bin (1):
- LOC18039305 (probable small nuclear ribonucleoprotein G)
